One subsystem of Gut microbiome atlas model msp_0332, a genome-scale metabolic model of unclassified Lachnospiraceae (metagenomic species pangenome msp_0332): 3 reactions.
The model file names no subsystems; reactions are grouped by the subsystem or pathway that their identifiers have in BiGG, VMH, KEGG or MetaCyc, so a group may be only a fragment of its pathway.

- L-Glutamate <-> D-Glutamate in the cytosol. L-Glutamate racemase (EC 5.1.1.3), no gene assigned.
- ATP + D-Glutamate + UDP-N-acetylmuramoyl-L-alanine -> ADP + Phosphate + H+ + UDP-N-acetylmuramoyl-L-alanyl-D-glutamate in the cytosol. UDP-N-acetylmuramoyl-L-alanine:D-glutamate ligase(ADP-forming) (EC 6.3.2.9), no gene assigned.
- ATP + L-Alanine + UDP-MurNAc -> ADP + Phosphate + H+ + UDP-N-acetylmuramoyl-L-alanine in the cytosol. UDP-N-acetylmuramate:L-alanine ligase (ADP-forming) (EC 6.3.2.8), no gene assigned.

Subsystem: D-Glutamine and D-glutamate metabolism